Teichoic acid biosynthesis - Thermomicrobium roseum
KEGG pathway tro00552
Organism: Thermomicrobium roseum (Prokaryotes > Bacteria > Thermomicrobiota > Thermomicrobium)
The steps and any description are KEGG's general ones. This genome's genes are matched to them by orthology.
Only part of this genome's gene assignments is listed here.
Class: Metabolism > Glycan biosynthesis and metabolism

Reactions
  di-trans,poly-cis-Undecaprenyl diphosphate => di-trans,poly-cis-Undecaprenyl phosphate. di-trans,poly-cis-Undecaprenyl diphosphate + H2O <=> di-trans,poly-cis-Undecaprenyl phosphate + Orthophosphate (R05627, EC 3.6.1.27). Catalysed by undecaprenyl-diphosphatase: trd_0491.
  N-Acetyl-alpha-D-glucosaminyl-diphospho-ditrans,octacis-undecaprenol + UDP-N-acetyl-D-mannosamine => N-Acetyl-beta-D-mannosaminyl-(1->4)-N-acetyl-alpha-D-glucosaminyl-diphospho-ditrans,octacis-undecaprenol. UDP-N-acetyl-D-mannosamine + N-Acetyl-alpha-D-glucosaminyl-diphospho-ditrans,octacis-undecaprenol <=> N-Acetyl-beta-D-mannosaminyl-(1->4)-N-acetyl-alpha-D-glucosaminyl-diphospho-ditrans,octacis-undecaprenol + UDP (R06129, EC 2.4.1.187). Catalysed by N-acetylglucosaminyldiphosphoundecaprenol N-acetyl-beta-D-mannosaminyltransferase: trd_1541.

Other genes on the map
  trd_0544: polyisoprenyl-teichoic acid--peptidoglycan teichoic acid transferase [K01005; EC 2.7.8.-]
  trd_A0256: polyisoprenyl-teichoic acid--peptidoglycan teichoic acid transferase [K01005; EC 2.7.8.-]
